Carbon fixation in photosynthetic organisms in unclassified Clostridiales 5 (metagenomic species pangenome msp_1098)
Subsystem of Gut microbiome atlas model msp_1098, a genome-scale metabolic model of unclassified Clostridiales 5 (metagenomic species pangenome msp_1098). It holds 3 reactions.
The model file names no subsystems; reactions are grouped by the subsystem or pathway that their identifiers have in BiGG, VMH, KEGG or MetaCyc, so a group may be only a fragment of its pathway.

1. D-Fructose 6-phosphate:D-glyceraldehyde-3-phosphate glycolaldehyde, EC 2.2.1.1
   D-fructose-6-phosphate + Glyceraldehyde3-phosphate <-> D-Xylulose5-phosphate + D-Erythrose4-phosphate  (cytosol)

2. Sedoheptulose 1,7-bisphosphate D-glyceraldehyde-3-phosphate-lyase, EC 4.1.2.13
   Sedoheptulose 1,7-bisphosphate <-> Glycerone-phosphate + D-Erythrose4-phosphate  (cytosol)

3. ATP:sedoheptulose 7-phosphate, EC 2.7.1.14
   ATP + Volemulose -> ADP + Sedoheptulose7-phosphate  (cytosol)